L-valine biosynthesis in Marinobacterium lutimaris

Class: Amino-acid biosynthesis. Proteins placed by automatic annotation (unreviewed entries).

Sub-pathway: L-valine from pyruvate
Step 1 of 4: acetolactate synthase (EC 2.2.1.6). Genes: SAMN05444390_10859 (A0A1H6DPN9), SAMN05444390_10858 (A0A1H6DRC3)
  2 pyruvate + H(+) = (2S)-2-acetolactate + CO2 [RHEA:25249]
Step 2 of 4: ketol-acid reductoisomerase (NADP(+)) (EC 1.1.1.86); ketol-acid reductoisomerase [NAD(P)(+)] (EC 1.1.1.383). Genes: ilvC (SAMN05444390_101727, A0A1H5VHI7)
  (2R)-2,3-dihydroxy-3-methylbutanoate + NADP(+) = (2S)-2-acetolactate + NADPH + H(+) [RHEA:22068]
  (2R,3R)-2,3-dihydroxy-3-methylpentanoate + NADP(+) = (S)-2-ethyl-2-hydroxy-3-oxobutanoate + NADPH + H(+) [RHEA:13493]
Step 3 of 4: dihydroxy-acid dehydratase (EC 4.2.1.9). Genes: ilvD (SAMN05444390_101856, A0A1H5VVI7), ilvD (SAMN05444390_105403, A0A1H6DDD9)
  (2R,3R)-2,3-dihydroxy-3-methylpentanoate = (S)-3-methyl-2-oxopentanoate + H2O [RHEA:27694]
  (2R)-2,3-dihydroxy-3-methylbutanoate = 3-methyl-2-oxobutanoate + H2O [RHEA:24809]
Step 4 of 4: branched-chain-amino-acid transaminase (EC 2.6.1.42). Genes: SAMN05444390_105385 (A0A1H6DD48)
  L-isoleucine + 2-oxoglutarate = (S)-3-methyl-2-oxopentanoate + L-glutamate [RHEA:24801]
  L-valine + 2-oxoglutarate = 3-methyl-2-oxobutanoate + L-glutamate [RHEA:24813]
  L-leucine + 2-oxoglutarate = 4-methyl-2-oxopentanoate + L-glutamate [RHEA:18321]
